panAsp_v2_187_50_1385 (panAsp-GEM): Inositol phosphate metabolism
Organism: Aspergillus oryzae
13 reactions and 16 genes.

1. Myo-inositol-phosphate synthase, EC 5.5.1.4
   alpha-D-glucose 6-phosphate -> 1D-myo-inositol 3-phosphate  (cytoplasm)
   Genes: AO090701000359

2. Inositol monophosphatase, EC 3.1.3.25
   H2O + 1D-myo-inositol 3-phosphate -> myo-inositol + phosphate  (cytoplasm)
   Genes: AO090038000262 or AO090124000088 or AO090206000077;AO090206000078

3. Myo-inositol oxygenase, EC 1.13.99.1
   myo-inositol + oxygen -> D-glucuronate  (cytoplasm)
   Genes: AO090011000613

4. Myo-inositol 2-dehydrogenase, EC 1.1.1.18
   myo-inositol + NAD(+) -> 2-keto-myo-inositol + NADH  (cytoplasm)
   Genes: AO090011000044;AO090001000624;AO090011000612;AO090120000018;AO090011000611

5. CDP-diacylglycerol:myo-inositol 3-phosphatidyltransferase, EC 2.7.8.11
   CDP-diacylglycerols + myo-inositol <-> CMP + 1-phosphatidyl-1D-myo-inositols  (cytoplasm)
   Genes: cluster_13122
   Note: Added from OtherAsp via addRxnsAndMets()

6. Phosphatidylinositol phospholipase C, EC 4.6.1.13
   1-phosphatidyl-1D-myo-inositols -> diglycerides + 1D-myo-inositol 1,2-cyclic phosphate  (cytoplasm)
   Genes: AO090003001009

7. ATP:1-Phosphatidyl-1D-myo-inositol 4-phosphotransferase, EC 2.7.1.67
   ATP + 1-phosphatidyl-1D-myo-inositols <-> ADP + 1-phosphatidyl-1D-myo-inositol 4-phosphates  (cytoplasm)
   Genes: cluster_7808
   Note: Added from OtherAsp via addRxnsAndMets()

8. Phytase, EC 3.1.3.8
   myo-inositol hexakisphosphate -> myo-inositol + 6 phosphate  (cytoplasm)
   Genes: AO090124000063;AO090010000202;AO090010000201 or AO090023000481 or AO090023000692 or AO090023000448

9. Phosphoinositide phosphatase, EC 3.1.3.36
   1-phosphatidyl-1D-myo-inositol 4,5-bisphosphates + H2O -> phosphate + 1-phosphatidyl-1D-myo-inositol 4-phosphates  (cytoplasm)
   Genes: AO090023000764;AO090023000763

10. Inositol polyphosphate phosphatase, EC 3.1.3.56
   H2O + 1D-myo-inositol 1,4,5-trisphosphate -> 1D-myo-inositol 1,4-bisphosphate + phosphate  (cytoplasm)
   Genes: AO090102000272

11. Inositol-1,4-bisphosphate 1-phosphatase, EC 3.1.3.57
   H2O + 1D-myo-inositol 1,4-bisphosphate -> myo-inositol + phosphate  (cytoplasm)

12. myo-Inositol:NAD+ 2-oxidoreductase, EC 1.1.1.18
   NAD(+) + myo-inositol <-> NADH + hydrogen + 2,4,6/3,5-Pentahydroxycyclohexanone  (peroxisome)
   Genes: cluster_13365
   Note: Added from OtherAsp via addRxnsAndMets()

13. 1D-chiro-inositol:NAD+ oxidoreductase, EC 1.1.1.369
   NAD(+) + 1D-chiro-Inositol <-> NADH + hydrogen + 1-Keto-D-chiro-inositol  (peroxisome)
   Genes: cluster_13365
   Note: Added from OtherAsp via addRxnsAndMets()